# MAPK signaling pathway - fly - Rana temporaria (common frog)
KEGG pathway rtem04013
Organism: Rana temporaria (common frog) (Eukaryotes > Animals > Amphibians > Anura)
Genes are placed on KEGG's reference pathway by orthology. The organism may not use every step.
Class: Environmental Information Processing > Signal transduction

Interactions and regulation (reference wiring, genes placed by orthology)
- Key: -> activation, -| inhibition, => induced expression, =| repressed expression, --- binding, -+- dissociation, ..> indirect effect, -/- lost interaction, ... state change.
- EGFR -> SHC1
- SHC1 -> SOS2/SOS1
- SOS2/SOS1 -> KRAS/120916588 [KRAS]
- KRAS/120916588 [KRAS] -> BRAF
- BRAF --- YWHAB/YWHAQ/YWHAZ
- BRAF phosphorylates MAP2K1
- MAP2K1 phosphorylates MAPK1
- MAPK1 -| CIC; TLE1/120909999 [GRO]/120942863 [GRO]; ETV6/120927016 [ETV6_7] (phosphorylation)
- MAPK1 phosphorylates ETS1
- ETS1 => PROX1
- TLE1/120909999 [GRO]/120942863 [GRO] =| NR2E1
- CIC =| NR2E1
- ETV6/120927016 [ETV6_7] =| PROX1
- RASA1 -| KRAS/120916588 [KRAS]
- ROS1 -> GRB2; PTPN11/120915454 [PTPN11]
- GRB2 -> SOS2/SOS1
- PTPN11/120915454 [PTPN11] -> GRB2
- SPRY2 -| GRB2
- SPRY2 -> RASA3
- RASA3 -| KRAS/120916588 [KRAS]
- PPP2CB/120932432 [PPP2C] dephosphorylates KSR2 and BRAF
- KSR2 --- YWHAB/YWHAQ/YWHAZ
- CNKSR2/120914376 [CNKSR2] -> BRAF
- CNKSR2/120914376 [CNKSR2] --- SAMD10/SAMD12/120935967 [SAMD10_12]
- IPO7 -> MAPK1
- XPO1 -| ETV6/120927016 [ETV6_7]
- SIAH1 --- TBL1X/TBL1XR1
- SIAH1 -> UBE2D3 group (UBE2D3, UBE2D4, UBE2D1, 120909052 [UBE2D])
- FRK/120935978 [FRK] phosphorylates DOK2
- SRC phosphorylates DOK2
- TEC phosphorylates DOK2
- RREB1 -| JUN
- JUN => BMP4; PFN4 group (PFN4, PFN2, 120933656 [PFN], 120942949 [PFN]); DUSP10/120917625 [DUSP10]
- DUSP10/120917625 [DUSP10] -| MAPK8/MAPK10 (dephosphorylation)
- MAPK8/MAPK10 phosphorylates JUN
- MAPK8/MAPK10 -| ETV6/120927016 [ETV6_7] (phosphorylation)
- ETV6/120927016 [ETV6_7] =| BMP4; PFN4 group; DUSP10/120917625 [DUSP10]
- 120943487 [RAC1]/120943488 [RAC1] -> TNIK; MAP3K9
- TNIK phosphorylates MAP3K9 and MAP3K7
- TNIK --- TRAF6
- TRAF6 --- MAP3K7
- MAP3K7 phosphorylates MAP2K7 and MAP2K4
- MAP2K4 phosphorylates MAPK8/MAPK10
- MAP2K7 phosphorylates MAPK8/MAPK10
- MAP3K9 phosphorylates MAP2K7
- PPM1B -| MAP3K9; MAP3K7 (dephosphorylation)
- STRN3/STRN --- MAPK8/MAPK10; MAP2K7; JUN
- CYLD group (CYLD, 120918701 [CYLD], 120939771 [CYLD], 120940484 [CYLD]) -> TRAF6
- TAB2 --- TRAF6; MAP3K7
- BMP4 -> BMPR1B
- BMPR1B ..> MAPK12 group (MAPK12, MAPK11, 120927297 [P38], 120945156 [P38])
- MAPK12 group phosphorylates ATF2 and MEF2A
- MAPK12 group => TBX2 (indirect effect)
- ATF2 => 120931421 [DUOX]/120931423 [DUOX]
- MEF2A => SOD2

Genes
- ETS1 (120915582): C-ets-1 [K02678]
- SOS2 (120920685): son of sevenless homolog 2 [K03099]
- SOS1 (120937496): son of sevenless homolog 1 isoform X1 [K03099]
- TRAF6 (120917068): TNF receptor-associated factor 6 isoform X1 [K03175; EC 2.3.2.27]
- 120927016: ETS translocation variant 6/7 [K03211]
- ETV6 (120932739): ETS translocation variant 6/7 [K03211]
- RASA1 (120930629): ras GTPase-activating protein 1 isoform X1 [K04352]
- EGFR (120940364): epidermal growth factor receptor [K04361; EC 2.7.10.1]
- GRB2 (120918896): growth factor receptor-bound protein 2 isoform X1 [K04364]
- BRAF (120932891): serine/threonine-protein kinase B-raf isoform X1 [K04365; EC 2.7.11.1]
- MAP2K1 (120931107): dual specificity mitogen-activated protein kinase kinase 1 [K04368; EC 2.7.12.2]
- MAPK1 (120936184): mitogen-activated protein kinase 1 [K04371; EC 2.7.11.24]
- PPP2CB (120914914): serine/threonine-protein phosphatase 2A catalytic subunit beta isoform [K04382; EC 3.1.3.16]
- 120932432: serine/threonine-protein phosphatase 2A catalytic subunit alpha isoform isoform X1 [K04382; EC 3.1.3.16]
- 120943487: Ras-related C3 botulinum toxin substrate 1 [K04392]
- 120943488: Ras-related C3 botulinum toxin substrate 1 [K04392]
- TAB2 (120937397): TGF-beta-activated kinase 1 and MAP3K7-binding protein 2 [K04404]
- MAP3K9 (120920861): mitogen-activated protein kinase kinase kinase 9 isoform X1 [K04417; EC 2.7.11.25]
- MAP3K5 (120937349): mitogen-activated protein kinase kinase kinase 5 [K04426; EC 2.7.11.25]
- MAP3K7 (120937120): mitogen-activated protein kinase kinase kinase 7 isoform X1 [K04427; EC 2.7.11.25]
- MAP3K4 (120937407): mitogen-activated protein kinase kinase kinase 4 isoform X1 [K04428; EC 2.7.11.25]
- MAP2K4 (120919144): dual specificity mitogen-activated protein kinase kinase 4 isoform X1 [K04430; EC 2.7.12.2]
- MAP2K7 (120933221): dual specificity mitogen-activated protein kinase kinase 7 isoform X1 [K04431; EC 2.7.12.2]
- MAPK8 (120909277): mitogen-activated protein kinase 8 isoform X1 [K04440; EC 2.7.11.24]
- MAPK10 (120915815): mitogen-activated protein kinase 10 isoform X1 [K04440; EC 2.7.11.24]
- 120927297: mitogen-activated protein kinase 14 isoform X1 [K04441; EC 2.7.11.24]
- MAPK12 (120931826): mitogen-activated protein kinase 12 isoform X1 [K04441; EC 2.7.11.24]
- MAPK11 (120931827): mitogen-activated protein kinase 11 isoform X1 [K04441; EC 2.7.11.24]
- 120945156: mitogen-activated protein kinase 14-like [K04441; EC 2.7.11.24]
- JUN (120946091): transcription factor AP-1 [K04448]
- ATF2 (120943988): cyclic AMP-dependent transcription factor ATF-2 [K04450]
- PPM1B (120937963): protein phosphatase 1B isoform X1 [K04461; EC 3.1.3.16]
- 120909999: transducin-like enhancer protein 1 isoform X1 [K04497]
- TLE1 (120942730): transducin-like enhancer protein 1 isoform X1 [K04497]
- 120942863: LOW QUALITY PROTEIN: transducin-like enhancer protein 4 [K04497]
- SIAH1 (120917911): E3 ubiquitin-protein ligase SIAH1 isoform X1 [K04506; EC 2.3.2.27]
- TBL1X (120927457): F-box-like\/WD repeat-containing protein TBL1X [K04508]
- TBL1XR1 (120936765): F-box-like\/WD repeat-containing protein TBL1XR1 isoform X1 [K04508]
- SOD2 (120937573): superoxide dismutase [Mn], mitochondrial [K04564; EC 1.15.1.1]
- BMP4 (120921208): bone morphogenetic protein 4 [K04662]
- ROS1 (120937247): proto-oncogene tyrosine-protein kinase ROS isoform X1 [K05088; EC 2.7.10.1]
- SRC (120918772): proto-oncogene tyrosine-protein kinase Src isoform X1 [K05704; EC 2.7.10.2]
- 120933656: profilin-1-like [K05759]
- PFN4 (120936273): profilin-4 [K05759]
- PFN2 (120936644): profilin-2 [K05759]
- 120942949: profilin-1-like [K05759]
- SHC1 (120920621): SHC-transforming protein 1 [K06279]
- 120909052: ubiquitin-conjugating enzyme E2 D2-like [K06689; EC 2.3.2.23]
- UBE2D3 (120918353): ubiquitin-conjugating enzyme E2 D3 isoform X1 [K06689; EC 2.3.2.23]
- UBE2D4 (120933070): ubiquitin-conjugating enzyme E2 D4 [K06689; EC 2.3.2.23]
- UBE2D1 (120947091): ubiquitin-conjugating enzyme E2 D1 [K06689; EC 2.3.2.23]
- 120915454: tyrosine-protein phosphatase non-receptor type 11-like [K07293; EC 3.1.3.48]
- PTPN11 (120933130): tyrosine-protein phosphatase non-receptor type 11 [K07293; EC 3.1.3.48]
- TEC (120923361): tyrosine-protein kinase Tec isoform X1 [K07364; EC 2.7.10.2]
- 120916588: GTPase KRas [K07827]
- KRAS (120932753): GTPase KRas isoform X1 [K07827]
- NR2E1 (120937186): nuclear receptor subfamily 2 group E member 1 [K08545]
- CYLD (120917424): ubiquitin carboxyl-terminal hydrolase CYLD [K08601; EC 3.4.19.12]
- 120918701: ubiquitin carboxyl-terminal hydrolase CYLD-like [K08601; EC 3.4.19.12]
- 120939771: ubiquitin carboxyl-terminal hydrolase CYLD-like isoform X1 [K08601; EC 3.4.19.12]
- 120940484: ubiquitin carboxyl-terminal hydrolase CYLD-like [K08601; EC 3.4.19.12]
- TNIK (120936749): TRAF2 and NCK-interacting protein kinase isoform X1 [K08840; EC 2.7.11.1]
- 120935978: tyrosine-protein kinase SRK3-like [K08892; EC 2.7.10.2]
- FRK (120937228): tyrosine-protein kinase FRK [K08892; EC 2.7.10.2]
- MEF2A (120931155): MADS-box transcription enhancer factor 2A [K09260]
- TBX2 (120926752): T-box protein 2 [K10176]
- RASA3 (120926454): Ras GTPase-activating protein 3 [K12380]
- 120931421: dual oxidase 1-like isoform X1 [K13411; EC 1.6.3.1, 1.11.1.-]
- 120931423: dual oxidase 1-like [K13411; EC 1.6.3.1, 1.11.1.-]
- BMPR1B (120917009): bone morphogenetic protein receptor type-1B isoform X1 [K13578; EC 2.7.11.30]
- XPO1 (120937700): LOW QUALITY PROTEIN: exportin-1 [K14290]
- YWHAB (120918833): 14-3-3 protein beta/alpha [K16197]
- YWHAQ (120936357): 14-3-3 protein theta [K16197]
- YWHAZ (120941429): 14-3-3 protein zeta/delta [K16197]
- SPRY2 (120926296): protein sprouty homolog 2 [K17383]
- 120914376: connector enhancer of kinase suppressor of Ras 2 [K17536]
- CNKSR2 (120927515): connector enhancer of kinase suppressor of Ras 2 [K17536]
- STRN3 (120921001): striatin-3 isoform X1 [K17608]
- STRN (120937546): striatin isoform X1 [K17608]
- KSR2 (120932961): kinase suppressor of Ras 2 isoform X1 [K18529; EC 2.7.11.1]
- RREB1 (120940687): ras-responsive element-binding protein 1 [K20210]
- PROX1 (120937907): prospero homeobox 1 [K20211]
- 120917625: uncharacterized protein LOC120917625 [K20216; EC 3.1.3.16, 3.1.3.48]
- DUSP10 (120937881): dual specificity protein phosphatase 10 [K20216; EC 3.1.3.16, 3.1.3.48]
- IPO7 (120916952): importin-7 [K20223]
- CIC (120916374): capicua transcriptional repressor [K20225]
- DOK2 (120933126): docking protein 2 [K20234]
- SAMD10 (120918745): sterile alpha motif domain-containing protein 10/12 [K28209]
- 120935967: sterile alpha motif domain-containing protein 10/12 [K28209]
- SAMD12 (120941483): sterile alpha motif domain-containing protein 10/12 [K28209]
